Organism: Neodrepanis coruscans. Proteins placed by automatic annotation (unreviewed entries).

Sub-pathway: alpha-D-mannose 1-phosphate from D-fructose 6-phosphate
Step 2 of 2: phosphomannomutase (EC 5.4.2.8). Genes: Pmm2 (NEOCOR_R04364, A0A7L2RMA8), Pmm1 (NEOCOR_R00369, A0A7L2RZC7)
  alpha-D-mannose 1-phosphate = D-mannose 6-phosphate [RHEA:11140]

Pathway: GDP-alpha-D-mannose biosynthesis (nucleotide-sugar biosynthesis) in Neodrepanis coruscans.
